Organism: Paenibacillus rigui. Proteins placed by automatic annotation (unreviewed entries).

Sub-pathway: 2-amino-4-hydroxy-6-hydroxymethyl-7,8-dihydropteridine diphosphate from 7,8-dihydroneopterin triphosphate
Step 3 of 4: dihydroneopterin aldolase (EC 4.1.2.25). Genes: folB (CF651_30700, A0A229UGG1)
  7,8-dihydroneopterin = 6-hydroxymethyl-7,8-dihydropterin + glycolaldehyde [RHEA:10540]
Step 4 of 4: 2-amino-4-hydroxy-6-hydroxymethyldihydropteridine diphosphokinase (EC 2.7.6.3). Genes: folK (CF651_30695, A0A229UGF0)
  6-hydroxymethyl-7,8-dihydropterin + ATP = (7,8-dihydropterin-6-yl)methyl diphosphate + AMP + H(+) [RHEA:11412]

Sub-pathway: 7,8-dihydrofolate from 2-amino-4-hydroxy-6-hydroxymethyl-7,8-dihydropteridine diphosphate and 4-aminobenzoate
Step 1 of 2: dihydropteroate synthase (EC 2.5.1.15). Genes: folP (CF651_30705, A0A229UGI2)
  (7,8-dihydropterin-6-yl)methyl diphosphate + 4-aminobenzoate = 7,8-dihydropteroate + diphosphate [RHEA:19949]

Sub-pathway: 5,6,7,8-tetrahydrofolate from 7,8-dihydrofolate
Step 1 of 1: dihydrofolate reductase (EC 1.5.1.3). Genes: CF651_24020 (A0A229UJV3)
  (6S)-5,6,7,8-tetrahydrofolate + NADP(+) = 7,8-dihydrofolate + NADPH + H(+) [RHEA:15009]

Pathway: tetrahydrofolate biosynthesis (cofactor biosynthesis) in Paenibacillus rigui.
